A KEGG organism pathway
Organism: Acetobacter persici (Prokaryotes > Bacteria > Alphaproteobacteria > Acetobacter)
Projected from a reference pathway through KEGG orthologs, so not all of it need apply to this organism.

[Genes]
- A0U91_11985: ribonuclease E [K08300; EC 3.1.26.12]
- A0U91_09685: polyribonucleotide nucleotidyltransferase [K00962; EC 2.7.7.8]
- A0U91_05005: DEAD/DEAH box helicase [K11927; EC 5.6.2.7]
- A0U91_10960: DEAD/DEAH box helicase [K11927; EC 5.6.2.7]
- A0U91_04320: hypothetical protein [K12573; EC 3.1.13.1]
- A0U91_01855: ATP-dependent DNA helicase RecQ [K03654; EC 5.6.2.4]
- A0U91_06460: transcription termination factor Rho [K03628]
- A0U91_13815: MBL fold metallo-hydrolase [K12574; EC 3.1.-.-]
- dnaK (A0U91_06550): molecular chaperone DnaK [K04043]
- groEL (A0U91_12980): molecular chaperone GroEL [K04077; EC 5.6.1.7]
- A0U91_13165: RNA-binding protein Hfq [K03666]
- A0U91_03900: RNA degradosome polyphosphate kinase [K00937; EC 2.7.4.1]
- A0U91_05150: polyphosphate kinase 2 [K22468; EC 2.7.4.34]
- A0U91_03365: poly(A) polymerase [K00970; EC 2.7.7.19]

The pathway described above: RNA degradation - Acetobacter persici
KEGG pathway aper03018
Class: Genetic Information Processing > Folding, sorting and degradation

The correct processing, quality control and turnover of cellular RNA molecules are critical to many aspects in the expression of genetic information. In eukaryotes, two major pathways of mRNA decay exist and both pathways are initiated by poly(A) shortening of the mRNA. In the 5' to 3' pathway, this is followed by decapping which then permits the 5' to 3' exonucleolytic degradation of transcripts. In the 3' to 5' pathway, the exosome, a large multisubunit complex, plays a key role. The exosome exists in archaeal cells, too. In bacteria, endoribonuclease E, a key enzyme involved in RNA decay and processing, organizes a protein complex called degradosome. RNase E or R interacts with the phosphate-dependent exoribonuclease polynucleotide phosphorylase, DEAD-box helicases, and additional factors in the RNA-degrading complex.
